Organism: Rhizorhapis suberifaciens. Proteins placed by automatic annotation (unreviewed entries).

Sub-pathway: AMP from ADP
Step 1 of 1: adenylate kinase (EC 2.7.4.3). Genes: adk (HNQ99_000213, A0A840HPZ0)
  AMP + ATP = 2 ADP [RHEA:12973]

Pathway: AMP biosynthesis via salvage pathway (purine metabolism) in Rhizorhapis suberifaciens.
